Pathway: Porphyrin metabolism - Croceibacterium atlanticum
KEGG pathway aay00860
Organism: Croceibacterium atlanticum (Prokaryotes > Bacteria > Alphaproteobacteria > Croceibacterium)
Genes are placed on KEGG's reference pathway by orthology. The organism may not use every step.
Class: Metabolism > Metabolism of cofactors and vitamins

## Heme biosynthesis, plants and bacteria, glutamate => heme (module M00121, partly present)
1) L-Glutamate => L-Glutamyl-tRNA(Glu). tRNA(Glu) + L-Glutamate + ATP <=> L-Glutamyl-tRNA(Glu) + Diphosphate + AMP (R05578, EC 6.1.1.17). Catalysed by glutamyl-tRNA synthetase: gltX_1 (WYH_00609), gltX1 (WYH_02637).
2) L-Glutamyl-tRNA(Glu) => (S)-4-Amino-5-oxopentanoate. Reaction R04109. No gene is listed for this step.
3) (S)-4-Amino-5-oxopentanoate => 5-Aminolevulinate. Reaction R02272. No gene is listed for this step.
4) 5-Aminolevulinate => Porphobilinogen. 2 5-Aminolevulinate <=> Porphobilinogen + 2 H2O (R00036, EC 4.2.1.24). Catalysed by porphobilinogen synthase: hemB (WYH_02321).
5) Porphobilinogen => Hydroxymethylbilane. 4 Porphobilinogen + H2O <=> Hydroxymethylbilane + 4 Ammonia (R00084, EC 2.5.1.61). Catalysed by hydroxymethylbilane synthase: hemC (WYH_03234).
6) Hydroxymethylbilane => Uroporphyrinogen III. Hydroxymethylbilane <=> Uroporphyrinogen III + H2O (R03165, EC 4.2.1.75). Catalysed by uroporphyrinogen-III synthase: WYH_03235.
7) Uroporphyrinogen III => Coproporphyrinogen III. Uroporphyrinogen III <=> Coproporphyrinogen III + 4 CO2 (R03197, EC 4.1.1.37). Catalysed by uroporphyrinogen decarboxylase: hemE (WYH_02300).
8) Coproporphyrinogen III => Protoporphyrinogen IX. Coproporphyrinogen III + Oxygen <=> Protoporphyrinogen IX + 2 CO2 + 2 H2O (R03220, EC 1.3.3.3). Catalysed by coproporphyrinogen III oxidase: hemF (WYH_03080). Alternatively: Coproporphyrinogen III + 2 S-Adenosyl-L-methionine <=> Protoporphyrinogen IX + 2 CO2 + 2 L-Methionine + 2 5'-Deoxyadenosine (R06895, EC 1.3.98.3). Catalysed by oxygen-independent coproporphyrinogen III oxidase: hemN_2 (WYH_01043).
9) Protoporphyrinogen IX => Protoporphyrin. Protoporphyrinogen IX + 3 Acceptor <=> Protoporphyrin + 3 Reduced acceptor (R12605, EC 1.3.99.-). Catalysed by protoporphyrinogen IX oxidase: WYH_02301, WYH_01675.
10) Protoporphyrin => Heme. Protoporphyrin + Fe2+ <=> Heme + 2 H+ (R00310, EC 4.98.1.1). Catalysed by protoporphyrin/coproporphyrin ferrochelatase: hemH (WYH_02805).

## Siroheme biosynthesis, glutamyl-tRNA => siroheme (module M00846, partly present)
1) L-Glutamyl-tRNA(Glu) => (S)-4-Amino-5-oxopentanoate. Reaction R04109. No gene is listed for this step.
2) (S)-4-Amino-5-oxopentanoate => 5-Aminolevulinate. Reaction R02272. No gene is listed for this step.
3) 5-Aminolevulinate => Porphobilinogen. Reaction R00036 (hemB), as in step 4 of module M00121.
4) Porphobilinogen => Hydroxymethylbilane. Reaction R00084 (hemC), as in step 5 of module M00121.
5) Hydroxymethylbilane => Uroporphyrinogen III. Reaction R03165 (WYH_03235), as in step 6 of module M00121.
6) Uroporphyrinogen III => Precorrin 2. 2 S-Adenosyl-L-methionine + Uroporphyrinogen III <=> 2 S-Adenosyl-L-homocysteine + Precorrin 2 (R03194, EC 2.1.1.107). Catalysed by uroporphyrin-III C-methyltransferase / precorrin-2 dehydrogenase / sirohydrochlorin ferrochelatase: cysG_1 (WYH_01291); uroporphyrin-III C-methyltransferase: cysG_2 (WYH_01324).
7) Precorrin 2 => Sirohydrochlorin. Precorrin 2 + NAD+ <=> Sirohydrochlorin + NADH + H+ (R03947, EC 1.3.1.76). Catalysed by uroporphyrin-III C-methyltransferase / precorrin-2 dehydrogenase / sirohydrochlorin ferrochelatase: cysG_1.
8) Sirohydrochlorin => Siroheme. Siroheme + 2 H+ <=> Fe2+ + Sirohydrochlorin (R02864, EC 4.99.1.4). Catalysed by uroporphyrin-III C-methyltransferase / precorrin-2 dehydrogenase / sirohydrochlorin ferrochelatase: cysG_1.

## Further reactions
* Hydrogenobyrinate a,c diamide => Cob(II)yrinate a,c diamide. Hydrogenobyrinate a,c diamide + Cobalt ion + ATP + H2O <=> Cob(II)yrinate a,c diamide + Orthophosphate + ADP + H+ (R05227, EC 6.6.1.2). Catalysed by cobaltochelatase CobN: cobN (WYH_01837); cobaltochelatase CobS: cobS (WYH_01014); cobaltochelatase CobT: cobT (WYH_00943).
* Cob(II)yrinate a,c diamide => Adenosyl cobyrinate a,c diamide. 2 ATP + 2 Cob(II)yrinate a,c diamide + [Reduced NADPH---hemoprotein reductase] <=> 2 Triphosphate + 2 Adenosyl cobyrinate a,c diamide + [Oxidized NADPH---hemoprotein reductase] (R12184, EC 2.5.1.17). Catalysed by cob(I)alamin adenosyltransferase: WYH_02472.
* Coproporphyrin III => Fe-coproporphyrin III. Fe-coproporphyrin III + 2 H+ <=> Coproporphyrin III + Fe2+ (R11329, EC 4.99.1.9). Catalysed by protoporphyrin/coproporphyrin ferrochelatase: hemH.
* Glycine => 5-Aminolevulinate. Succinyl-CoA + Glycine <=> 5-Aminolevulinate + CoA + CO2 (R00830, EC 2.3.1.37). Catalysed by 5-aminolevulinate synthase: hemA (WYH_00745).
* Cob(I)yrinate a,c diamide => Adenosyl cobyrinate a,c diamide. Cob(I)yrinate a,c diamide + ATP <=> Adenosyl cobyrinate a,c diamide + Triphosphate (R05220, EC 2.5.1.17). Catalysed by cob(I)alamin adenosyltransferase: WYH_02472.
* Uroporphyrinogen I => Coproporphyrinogen I. Uroporphyrinogen I <=> Coproporphyrinogen I + 4 CO2 (R04972, EC 4.1.1.37). Catalysed by uroporphyrinogen decarboxylase: hemE.
* Fe2+ => Fe3+. Oxygen + 4 Fe2+ + 4 H+ <=> 4 Fe3+ + 2 H2O (R00078, EC 1.16.3.1). Catalysed by bacterioferritin: bfr (WYH_01479).
* Heme => Heme O. Heme + H2O + trans,trans-Farnesyl diphosphate <=> Heme O + Diphosphate (R07411, EC 2.5.1.141). Catalysed by heme o synthase: ctaB (WYH_01281).
* Heme O => Heme A. Heme O + H2O + 2 Acceptor <=> Heme A + 2 Reduced acceptor (R07412, EC 1.17.99.9). Catalysed by heme a synthase: ctaA (WYH_02269).
* Cob(I)alamin => Cobamide coenzyme. ATP + Cob(I)alamin <=> Triphosphate + Cobamide coenzyme (R01492, EC 2.5.1.17). Catalysed by cob(I)alamin adenosyltransferase: WYH_02472.
* Cobinamide => Adenosyl cobinamide. ATP + Cobinamide <=> Triphosphate + Adenosyl cobinamide (R07268, EC 2.5.1.17). Catalysed by cob(I)alamin adenosyltransferase: WYH_02472.
